MapMan bin: Photosynthesis > CAM/C4 photosynthesis > NAD-dependent malate dehydrogenase
Species: Solanum lycopersicum
Database: MapMan bin assignment (PLAZA 5.0)
Identifier: 1.4.2
Parent bin: Photosynthesis > CAM/C4 photosynthesis

Genes assigned to this bin (2):
- Solyc09g090140.4
- Solyc01g090710.3
